A KEGG organism pathway
Organism: Sediminicurvatus halobius (Prokaryotes > Bacteria > other Gammaproteobacteria > Sediminicurvatus)
The steps and any description are KEGG's general ones. This genome's genes are matched to them by orthology.

Genes:
- rpoB (LMH63_14885): DNA-directed RNA polymerase subunit beta [K03043; EC 2.7.7.6]
- rpoC (LMH63_14880): DNA-directed RNA polymerase subunit beta' [K03046; EC 2.7.7.6]
- rpoA (LMH63_14725): DNA-directed RNA polymerase subunit alpha [K03040; EC 2.7.7.6]
- rpoZ (LMH63_01505): DNA-directed RNA polymerase subunit omega [K03060; EC 2.7.7.6]

The pathway described above: RNA polymerase - Sediminicurvatus halobius
KEGG pathway shai03020
Class: Genetic Information Processing > Transcription
